Respiration in Klebsiella oxytoca ERR2221287
Subsystem of AGORA2 Klebsiella oxytoca ERR2221287, a genome-scale metabolic model of Klebsiella oxytoca ERR2221287, version 2.01. It holds 24 reactions and 12 genes.
Reactions are grouped by the subsystem they have in other AGORA2 strains.

- ADP [cytoplasm] + 4 H+ [periplasm] + phosphate [cytoplasm] => ATP [cytoplasm] + H2O [cytoplasm] + 3 H+ [cytoplasm]. ATP synthase (four protons for one ATP), periplasmatic, no gene assigned.
- 2 H+ [cytoplasm] + 0.5 O2 [cytoplasm] + Ubiquinol-8 [cytoplasm] => H2O [cytoplasm] + 2 H+ [periplasm] + Ubiquinone-8 [cytoplasm]. cytochrome oxidase bd (ubiquinol-8: 2 protons), periplasmatic, no gene assigned.
- Formate [cytoplasm] + 3 H+ [cytoplasm] + Ubiquinone-8 [cytoplasm] => CO2 [cytoplasm] + 2 H+ [periplasm] + Ubiquinol-8 [cytoplasm]. formate dehydrogenase (quinone-8: 2 protons), periplasmatic, no gene assigned.
- Reduced FMN + Isethionic acid + O2 => FMN + glycolaldehyde + H2O + H+ + Sulfite in the cytoplasm. FMNH2-dependent monooxygenase (EC 1.14.14.5), encoded by ERR2221287.contigs.RAST.CDS.4096 or ERR2221287.contigs.RAST.CDS.3722.
- Reduced FMN + methanesulfonate + O2 => formaldehyde + FMN + H2O + H+ + Sulfite in the cytoplasm. FMNH2-dependent monooxygenase (methanesulfonate) (EC 1.14.14.34, 1.14.14.5, 1.14.14.), encoded by ERR2221287.contigs.RAST.CDS.3722 or ERR2221287.contigs.RAST.CDS.4096.
- ethanesulfonate + Reduced FMN + O2 => Acetaldehyde + FMN + H2O + H+ + Sulfite in the cytoplasm. FMNH2-dependent monooxygenase (ethanesulfonate), encoded by ERR2221287.contigs.RAST.CDS.3722 or ERR2221287.contigs.RAST.CDS.4096.
- butanesulfonate + Reduced FMN + O2 => Butanal + FMN + H2O + H+ + Sulfite in the cytoplasm. FMNH2-dependent monooxygenase (butanesulfonate) (EC 1.14.14.5), encoded by ERR2221287.contigs.RAST.CDS.4096 or ERR2221287.contigs.RAST.CDS.3722.
- Reduced FMN + hexanesulfonate + O2 => FMN + H2O + H+ + hexanal + Sulfite in the cytoplasm. FMN-dependent monooxygenase (hexanesulfonate), encoded by ERR2221287.contigs.RAST.CDS.3722 or ERR2221287.contigs.RAST.CDS.4096.
- Reduced FMN + O2 + sulfoacetate => FMN + glyoxylate + H2O + H+ + Sulfite in the cytoplasm. FMNH2-dependent monooxygenase (sulfoacetate), encoded by ERR2221287.contigs.RAST.CDS.3722 or ERR2221287.contigs.RAST.CDS.4096.
- Reduced ferredoxin + NADP+ => Oxidized ferredoxin + H+ + NADPH in the cytoplasm. frdo (EC 1.18.1.2), encoded by ERR2221287.contigs.RAST.CDS.5557.
- Hydrogen [cytoplasm] + 2 H+ [cytoplasm] + Ubiquinone-8 [cytoplasm] => 2 H+ [periplasm] + Ubiquinol-8 [cytoplasm]. hydrogenase (ubiquinone-8: 2 protons), periplasmatic, no gene assigned.
- H+ + NADH + Ubiquinone-8 => NAD+ + Ubiquinol-8 in the cytoplasm. NADH dehydrogenase (ubiquinone-8 ) (EC 1.6.5.3), encoded by ERR2221287.contigs.RAST.CDS.618.
- 4.5 H+ [cytoplasm] + NADH [cytoplasm] + Ubiquinone-8 [cytoplasm] => 3.5 H+ [periplasm] + NAD+ [cytoplasm] + Ubiquinol-8 [cytoplasm]. NADH dehydrogenase (ubiquinone-8 & 3.5 protons), periplasmatic, no gene assigned.
- 2 H+ [cytoplasm] + Nitrate [cytoplasm] + Ubiquinol-8 [cytoplasm] => H2O [cytoplasm] + 2 H+ [periplasm] + Nitrite [cytoplasm] + Ubiquinone-8 [cytoplasm]. Nitrate reductase (Ubiquinol-8), periplasmatic, no gene assigned.
- 5 H+ + 3 NADH + Nitrite => 2 H2O + 3 NAD+ + Ammonium in the cytoplasm. nitrite Reductase (NADH) (EC 1.7.1.15), encoded by ERR2221287.contigs.RAST.CDS.5285 and (ERR2221287.contigs.RAST.CDS.3998 or ERR2221287.contigs.RAST.CDS.5284) and ERR2221287.contigs.RAST.CDS.3999.
- 5 H+ + 3 NADPH + Nitrite => 2 H2O + 3 NADP+ + Ammonium in the cytoplasm. Nitrite reductase (NADP) (EC 1.7.1.4), encoded by ERR2221287.contigs.RAST.CDS.3998 or ERR2221287.contigs.RAST.CDS.5284 or ERR2221287.contigs.RAST.CDS.5285.
- 2 H+ [cytoplasm] + Menaquinol 8 [cytoplasm] + 0.5 O2 [cytoplasm] => H2O [cytoplasm] + 2 H+ [periplasm] + Menaquinone 8 [cytoplasm]. cytochrome oxidase bd (menaquinol-8: 2 protons), periplasmatic, no gene assigned.
- H+ + Menaquinone 8 + NADH => Menaquinol 8 + NAD+ in the cytoplasm. NADH dehydrogenase (menaquinone-8 & 0 protons) (EC 1.6.5.3), encoded by ERR2221287.contigs.RAST.CDS.618.
- Dimethyl sulfoxide + Menaquinol 8 => Dimethyl sulfide + H2O + Menaquinone 8 in the cytoplasm. Dimethyl sulfoxide reductase (Menaquinol 8) (EC 1.8.5.3), encoded by (ERR2221287.contigs.RAST.CDS.4303 or ERR2221287.contigs.RAST.CDS.4779) and ERR2221287.contigs.RAST.CDS.4777 and ERR2221287.contigs.RAST.CDS.4778.
- 2 H+ [cytoplasm] + Menaquinol 8 [cytoplasm] + Nitrate [cytoplasm] => H2O [cytoplasm] + 2 H+ [periplasm] + Menaquinone 8 [cytoplasm] + Nitrite [cytoplasm]. Nitrate reductase (Menaquinol-8), periplasmatic, no gene assigned.
- H+ + Menaquinol 8 + Trimethylamine N-oxide => H2O + Menaquinone 8 + trimethylamine in the cytoplasm. Trimethylamine N-oxide reductase (menaquinol 8) (EC 1.6.6.9), encoded by ERR2221287.contigs.RAST.CDS.4778 and ERR2221287.contigs.RAST.CDS.4777 and (ERR2221287.contigs.RAST.CDS.4303 or ERR2221287.contigs.RAST.CDS.4779).
- 2-Demethylmenaquinol 8 + Dimethyl sulfoxide => 2-Demethylmenaquinone 8 + Dimethyl sulfide + H2O in the cytoplasm. Dimethyl sulfoxide reductase (Demethylmenaquinol 8) (EC 1.8.5.3), encoded by (ERR2221287.contigs.RAST.CDS.4303 or ERR2221287.contigs.RAST.CDS.4779) and ERR2221287.contigs.RAST.CDS.4777 and ERR2221287.contigs.RAST.CDS.4778.
- 2-Demethylmenaquinone 8 + H+ + NADH => 2-Demethylmenaquinol 8 + NAD+ in the cytoplasm. NADH dehydrogenase (demethylmenaquinone-8 & 0 protons) (EC 1.6.5.3), encoded by ERR2221287.contigs.RAST.CDS.618.
- 2-Demethylmenaquinol 8 + H+ + Trimethylamine N-oxide => 2-Demethylmenaquinone 8 + H2O + trimethylamine in the cytoplasm. Trimethylamine N-oxide reductase (demethylmenaquinol 8) (EC 1.6.6.9), encoded by ERR2221287.contigs.RAST.CDS.4777 and (ERR2221287.contigs.RAST.CDS.4779 or ERR2221287.contigs.RAST.CDS.4303) and ERR2221287.contigs.RAST.CDS.4778.

Genes: ERR2221287.contigs.RAST.CDS.4303, ERR2221287.contigs.RAST.CDS.4779, ERR2221287.contigs.RAST.CDS.4777, ERR2221287.contigs.RAST.CDS.4778, ERR2221287.contigs.RAST.CDS.4096, ERR2221287.contigs.RAST.CDS.3722, ERR2221287.contigs.RAST.CDS.5557, ERR2221287.contigs.RAST.CDS.618, ERR2221287.contigs.RAST.CDS.5285, ERR2221287.contigs.RAST.CDS.3998, ERR2221287.contigs.RAST.CDS.5284, ERR2221287.contigs.RAST.CDS.3999